# Pentose phosphate pathway - Lucilia sericata (common green bottle fly)
KEGG pathway lsq00030
Organism: Lucilia sericata (common green bottle fly) (Eukaryotes > Animals > Insects > Diptera)
The steps and any description are KEGG's general ones. This genome's genes are matched to them by orthology.
Class: Metabolism > Carbohydrate metabolism

The pentose phosphate pathway is a process of glucose turnover that produces NADPH as reducing equivalents and pentoses as essential parts of nucleotides. There are two different phases in the pathway. One is irreversible oxidative phase in which glucose-6P is converted to ribulose-5P by oxidative decarboxylation, and NADPH is generated. The other is reversible non-oxidative phase in which phosphorylated sugars are interconverted to generate xylulose-5P, ribulose-5P, and ribose-5P. Phosphoribosyl pyrophosphate (PRPP) formed from ribose-5P is an activated compound used in the biosynthesis of histidine and purine/pyrimidine nucleotides. This pathway map also shows the Entner-Doudoroff pathway where 6-P-gluconate is dehydrated and then cleaved into pyruvate and glyceraldehyde-3P.

## Pentose phosphate pathway (Pentose phosphate cycle) (module M00004, complete in this genome)
1. beta-D-Glucose 6-phosphate => D-Glucono-1,5-lactone 6-phosphate. beta-D-Glucose 6-phosphate + NADP+ <=> D-Glucono-1,5-lactone 6-phosphate + NADPH + H+ (R02736, EC 1.1.1.363, 1.1.1.49). Catalysed by glucose-6-phosphate 1-dehydrogenase: Zw (119606419). Alternatively: beta-D-Glucose 6-phosphate + NAD+ <=> D-Glucono-1,5-lactone 6-phosphate + NADH + H+ (R10907, EC 1.1.1.363). Catalysed by glucose-6-phosphate 1-dehydrogenase: Zw.
2. D-Glucono-1,5-lactone 6-phosphate => 6-Phospho-D-gluconate. D-Glucono-1,5-lactone 6-phosphate + H2O <=> 6-Phospho-D-gluconate (R02035, EC 3.1.1.31). Catalysed by 6-phosphogluconolactonase: 119614005.
3. 6-Phospho-D-gluconate => D-Ribulose 5-phosphate. 6-Phospho-D-gluconate + NADP+ <=> D-Ribulose 5-phosphate + CO2 + NADPH + H+ (R01528, EC 1.1.1.44). Catalysed by 6-phosphogluconate dehydrogenase: Pgd (119616421). Alternatively: 6-Phospho-D-gluconate + NAD+ <=> D-Ribulose 5-phosphate + CO2 + NADH + H+ (R10221, EC 1.1.1.343). Catalysed by 6-phosphogluconate dehydrogenase: Pgd.
4. D-Ribulose 5-phosphate <=> D-Xylulose 5-phosphate (R01529, EC 5.1.3.1). Catalysed by ribulose-phosphate 3-epimerase: Rpe (119615904).
5. From the product of step 3: D-Ribulose 5-phosphate <=> D-Ribose 5-phosphate. D-Ribose 5-phosphate <=> D-Ribulose 5-phosphate (R01056, EC 5.3.1.6). Catalysed by ribose 5-phosphate isomerase A: 119603375, 119613281.
6. D-Ribose 5-phosphate + D-Xylulose 5-phosphate <=> Sedoheptulose 7-phosphate + D-Glyceraldehyde 3-phosphate. Sedoheptulose 7-phosphate + D-Glyceraldehyde 3-phosphate <=> D-Ribose 5-phosphate + D-Xylulose 5-phosphate (R01641, EC 2.2.1.1). Catalysed by transketolase: 119610076.
7. Sedoheptulose 7-phosphate + D-Glyceraldehyde 3-phosphate <=> D-Erythrose 4-phosphate + D-Fructose 6-phosphate (R08575, EC 2.2.1.2). Catalysed by transaldolase: Taldo (119600683).
8. D-Erythrose 4-phosphate + D-Xylulose 5-phosphate <=> D-Fructose 6-phosphate + D-Glyceraldehyde 3-phosphate. D-Fructose 6-phosphate + D-Glyceraldehyde 3-phosphate <=> D-Erythrose 4-phosphate + D-Xylulose 5-phosphate (R01067, EC 2.2.1.1). Catalysed by transketolase: 119610076.
9. D-Fructose 6-phosphate <=> alpha-D-Glucose 6-phosphate. alpha-D-Glucose 6-phosphate <=> D-Fructose 6-phosphate (R13199, EC 5.3.1.9). Catalysed by glucose-6-phosphate isomerase: Pgi (119605104).
10. alpha-D-Glucose 6-phosphate <=> beta-D-Glucose 6-phosphate (R02739, EC 5.3.1.9). Catalysed by glucose-6-phosphate isomerase: Pgi.

## Further reactions
* D-Fructose 6-phosphate => D-Fructose 1,6-bisphosphate. ATP + D-Fructose 6-phosphate <=> ADP + D-Fructose 1,6-bisphosphate (R00756, EC 2.7.1.11). Catalysed by 6-phosphofructokinase 1: Pfk (119599635).
* D-Fructose 1,6-bisphosphate <=> D-Glyceraldehyde 3-phosphate. D-Fructose 1,6-bisphosphate <=> Glycerone phosphate + D-Glyceraldehyde 3-phosphate (R01068, EC 4.1.2.13). Catalysed by fructose-bisphosphate aldolase, class I: Ald1 (119605198).
* D-Ribose 5-phosphate <=> 5-Phospho-alpha-D-ribose 1-diphosphate. ATP + D-Ribose 5-phosphate <=> AMP + 5-Phospho-alpha-D-ribose 1-diphosphate (R01049, EC 2.7.6.1). Catalysed by ribose-phosphate pyrophosphokinase: 119612714.
* D-Fructose 1,6-bisphosphate => D-Fructose 6-phosphate. D-Fructose 1,6-bisphosphate + H2O <=> D-Fructose 6-phosphate + Orthophosphate (R00762, EC 3.1.3.11). Catalysed by fructose-1,6-bisphosphatase I: fbp (119612992).
* alpha-D-Glucose 6-phosphate <=> beta-D-Fructose 6-phosphate (R02740, EC 5.3.1.9). Catalysed by glucose-6-phosphate isomerase: Pgi.
* D-Glycerate => 2-Phospho-D-glycerate. D-Glycerate + ATP <=> 2-Phospho-D-glycerate + ADP (R08572, EC 2.7.1.165). Catalysed by glycerate 2-kinase: 119605807.
* D-Glucose => D-Glucono-1,5-lactone. D-Glucose + Quinone <=> D-Glucono-1,5-lactone + Hydroquinone (R00305, EC 1.1.5.9). Catalysed by glucose 1-dehydrogenase (FAD, quinone): Gld (119607820).
* D-Ribose <=> D-Ribose 5-phosphate. ATP + D-Ribose <=> ADP + D-Ribose 5-phosphate (R01051, EC 2.7.1.15). Catalysed by ribokinase: 119600727.
* alpha-D-Ribose 1-phosphate <=> D-Ribose 5-phosphate (R01057, EC 5.4.2.2). Catalysed by phosphoglucomutase: Pgm2a (119606041), Pgm1 (119607730).
* 2-Deoxy-D-ribose 5-phosphate <=> D-Glyceraldehyde 3-phosphate. 2-Deoxy-D-ribose 5-phosphate <=> D-Glyceraldehyde 3-phosphate + Acetaldehyde (R01066, EC 4.1.2.4). Catalysed by deoxyribose-phosphate aldolase: Dera (119606385).
* Deoxyribose <=> 2-Deoxy-D-ribose 5-phosphate. 2-Deoxy-D-ribose 5-phosphate + ADP <=> Deoxyribose + ATP (R02750, EC 2.7.1.15). Catalysed by ribokinase: 119600727.

## Modules complete in this genome
* Pentose phosphate pathway (Pentose phosphate cycle) (M00004)
* PRPP biosynthesis, ribose-5P => PRPP (M00005)
* Pentose phosphate pathway, oxidative phase, glucose-6P => ribulose-5P (M00006)
* Pentose phosphate pathway, non-oxidative phase, fructose-6P => ribose-5P (M00007)
